Organism: Thioclava nitratireducens 25B10 4, genome GCF_001940525.2 (Alphaproteobacteria); 14 of 15 orthologous groups of one pathway present.

- AccA, Acetyl-CoA carboxylase alpha subunit (COG0825; EC 6.4.1.2): BMG03_RS17040 (WP_075773973.1, 319 aa)
- AccB, Biotin carboxyl carrier protein (COG0511): BMG03_RS07625 (WP_075774721.1, 166 aa), BMG03_RS12565 (WP_075777476.1, 79 aa)
- AccD, Acetyl-CoA carboxylase beta subunit (COG0777; EC 6.4.1.2): BMG03_RS01265 (WP_075775248.1, 314 aa)
- FabD, Malonyl CoA-acyl carrier protein transacylase (COG0331; EC 2.3.1.39): BMG03_RS12130 (WP_075775037.1, 309 aa)
- FabH, 3-oxoacyl-[acyl-carrier-protein] synthase III (COG0332; EC 2.3.1.41;EC 2.3.1.180): BMG03_RS06760 (WP_075776166.1, 372 aa), BMG03_RS13275 (WP_075775488.1, 324 aa)
- FabG, 3-oxoacyl-[acyl-carrier-protein] reductase (COG1028; EC 1.1.1.100): BMG03_RS00060 (WP_075777516.1, 251 aa), BMG03_RS02935 (WP_075775782.1, 246 aa), BMG03_RS03950 (WP_075775964.1, 243 aa), BMG03_RS04880 (WP_075777092.1, 253 aa), BMG03_RS05490 (WP_075776411.1, 280 aa), BMG03_RS05665 (WP_075776382.1, 284 aa), BMG03_RS05885 (WP_075776339.1, 250 aa), BMG03_RS08945 (WP_075774603.1, 254 aa), BMG03_RS09170 (WP_075774639.1, 267 aa), BMG03_RS09805 (WP_075776587.1, 236 aa), BMG03_RS09870 (WP_075776574.1, 243 aa), BMG03_RS09875 (WP_199224695.1, 255 aa), BMG03_RS10035 (WP_075776549.1, 248 aa), BMG03_RS10145 (WP_075776527.1, 267 aa), BMG03_RS10160 (WP_075776525.1, 265 aa), BMG03_RS10705 (WP_075774787.1, 257 aa), BMG03_RS12125 (WP_075775139.1, 245 aa), BMG03_RS12630 (WP_075777464.1, 250 aa), BMG03_RS12635 (WP_075777463.1, 242 aa), BMG03_RS13785 (WP_075775579.1, 265 aa), BMG03_RS15070 (WP_075776968.1, 259 aa), BMG03_RS15765 (WP_099049369.1, 232 aa), BMG03_RS15770 (WP_075774202.1, 216 aa), BMG03_RS15970 (WP_075774166.1, 269 aa), BMG03_RS17110 (WP_075773961.1, 240 aa), BMG03_RS17395 (WP_075773914.1, 258 aa), BMG03_RS17495 (WP_075773896.1, 249 aa), BMG03_RS19270 (WP_075777350.1, 260 aa)
- FabA, 3-hydroxymyristoyl/3-hydroxydecanoyl-[acyl carrier protein] dehydratase (COG0764; EC 4.2.1.59): BMG03_RS11255 (WP_075774887.1, 153 aa), BMG03_RS14780 (WP_075776914.1, 169 aa)
- FabI, Enoyl-[acyl-carrier-protein] reductase (COG0623; EC 1.3.1.9): BMG03_RS14190 (WP_075775648.1, 273 aa), BMG03_RS14790 (WP_075776916.1, 262 aa)
- FabB, 3-oxoacyl-[acyl-carrier-protein] synthase (COG0304; EC 2.3.1.41): BMG03_RS09070 (WP_075774624.1, 401 aa), BMG03_RS12105 (WP_075775033.1, 420 aa), BMG03_RS14785 (WP_075776915.1, 409 aa)
- PaaJ, Acetyl-CoA acetyltransferase (COG0183; EC 2.3.1.9): BMG03_RS00635 (WP_075775369.1, 403 aa), BMG03_RS00745 (WP_075775349.1, 391 aa), BMG03_RS09180 (WP_075774641.1, 388 aa), BMG03_RS16810 (WP_075774018.1, 391 aa), BMG03_RS17105 (WP_075773962.1, 391 aa), BMG03_RS18395 (WP_075776843.1, 392 aa)
- FadB, 3-hydroxyacyl-CoA dehydrogenase (COG1250; EC 1.1.1.35): BMG03_RS00640 (WP_075775368.1, 729 aa), BMG03_RS07755 (WP_075774389.1, 665 aa), BMG03_RS18250 (WP_075776870.1, 291 aa)
- CaiD, Enoyl-CoA hydratase/carnithine racemase (COG1024; EC 4.2.1.17;EC 4.2.1.149): BMG03_RS00640 (WP_075775368.1, 729 aa), BMG03_RS02200 (WP_075776689.1, 205 aa), BMG03_RS06045 (WP_075776311.1, 267 aa), BMG03_RS07755 (WP_075774389.1, 665 aa), BMG03_RS08195 (WP_075774470.1, 260 aa), BMG03_RS08930 (WP_075774600.1, 348 aa), BMG03_RS11865 (WP_075774988.1, 255 aa), BMG03_RS13210 (WP_075775476.1, 262 aa), BMG03_RS15585 (WP_075774232.1, 255 aa), BMG03_RS16805 (WP_075774019.1, 258 aa), BMG03_RS18770 (WP_075776776.1, 258 aa)
- CaiA, Acyl-CoA dehydrogenase (COG1960; EC 1.3.99.-): BMG03_RS00610 (WP_075775374.1, 591 aa), BMG03_RS02795 (WP_075775760.1, 406 aa), BMG03_RS04005 (WP_075775972.1, 563 aa), BMG03_RS04805 (WP_075777426.1, 378 aa), BMG03_RS08160 (WP_075774463.1, 386 aa), BMG03_RS08935 (WP_075774601.1, 381 aa), BMG03_RS16715 (WP_075774036.1, 540 aa), BMG03_RS18790 (WP_075777495.1, 380 aa), BMG03_RS21085 (WP_244271035.1, 144 aa)
- AcpP, Acyl carrier protein (COG0236): BMG03_RS09065 (WP_075774623.1, 93 aa), BMG03_RS09490 (WP_075774695.1, 80 aa), BMG03_RS12120 (WP_075775036.1, 77 aa)
Not found in this genome: AccC (COG0439)

Pathway or system: Fatty acids biosynthesis.
